spermine biosynthesis

Organism: Mimulus guttatus
Source: MguttatusCyc enzyme list, placed on PMN pathways by enzyme name (computationally predicted pathway/genome database)

Steps:
1. S-adenosyl-L-methionine + H+ => S-adenosyl 3-(methylsulfanyl)propylamine + CO2 (EC 4.1.1.50; SAMDECARB-RXN)
   enzyme: S-adenosylmethionine decarboxylase, encoded by Migut.L01128, Migut.J01401, Migut.H00558, Migut.N00137
2. spermidine + S-adenosyl 3-(methylsulfanyl)propylamine => H+ + spermine + S-methyl-5'-thioadenosine (EC 2.5.1.22; SPERMINE-SYNTHASE-RXN)
   enzyme: spermine synthase, encoded by Migut.F00231

Genes (5): Migut.L01128, Migut.J01401, Migut.H00558, Migut.N00137, Migut.F00231

Identifier: ARGSPECAT-PWY
Pathway class: Amide, Amidine, Amine, and Polyamine Biosynthesis
Part of: superpathway of polyamine biosynthesis
Linked pathways: spermine -> β-alanine biosynthesis; S-adenosyl-L-methionine -> S-adenosyl-L-methionine biosynthesis; spermidine -> spermidine biosynthesis I
Evidence in the reference record: experimental
References: PMID 3157043, 9573363

Summary (from the reference record of this pathway):
General Information: The polyamines (the most common of which are putrescine, spermidine and spermine) are a group of positively charged organic polycations that are involved in many biological processes, including binding to nucleic acids, stabilizing membranes, and stimulating several enzymes. In plants, polyamines have been involved in senescence and morphogenesis [PMID 11537482]. Their specific molecular functions in vivo are however not yet fully understood. putrescine and spermidine are found in all life forms, and spermine is found mostly in eukaryotes. spermine is formed by the addition of a propylamine moiety to spermidine, catalyzed by an aminopropyltransferase termed spermine synthase. The propylamine group is transferred from S-adenosyl 3-(methylthio)propylamine, which is produced by the action of the pyruvoyl-containing enzyme adenosylmethionine decarboxylase. The other product of the aminopropyltransferase reaction is S-methyl-5'-thioadenosine (MTA), which is recycled back to L-methionine.
